A KEGG organism pathway
Organism: Kibdelosporangium phytohabitans (Prokaryotes > Bacteria > Actinomycetota > Kibdelosporangium)
Genes are placed on KEGG's reference pathway by orthology. The organism may not use every step.

Reaction sequence 1:
Step 1: D-Fructose 6-phosphate => D-Glucosamine 6-phosphate. L-Glutamine + D-Fructose 6-phosphate <=> L-Glutamate + D-Glucosamine 6-phosphate (R00768, EC 2.6.1.16). Catalysed by glutamine---fructose-6-phosphate transaminase (isomerizing): AOZ06_02575, AOZ06_27550.
Step 2: D-Glucosamine 6-phosphate <=> alpha-D-Glucosamine 1-phosphate. alpha-D-Glucosamine 1-phosphate <=> D-Glucosamine 6-phosphate (R02060, EC 5.4.2.10). Catalysed by phosphoglucosamine mutase: AOZ06_49495.
Step 3: alpha-D-Glucosamine 1-phosphate => N-Acetyl-alpha-D-glucosamine 1-phosphate. Acetyl-CoA + alpha-D-Glucosamine 1-phosphate <=> CoA + N-Acetyl-alpha-D-glucosamine 1-phosphate (R05332, EC 2.3.1.157). Catalysed by bifunctional UDP-N-acetylglucosamine pyrophosphorylase / glucosamine-1-phosphate N-acetyltransferase: glmU (AOZ06_05820).
Step 4: N-Acetyl-alpha-D-glucosamine 1-phosphate => UDP-N-acetyl-alpha-D-glucosamine. UTP + N-Acetyl-alpha-D-glucosamine 1-phosphate <=> Diphosphate + UDP-N-acetyl-alpha-D-glucosamine (R00416, EC 2.7.7.23). Catalysed by bifunctional UDP-N-acetylglucosamine pyrophosphorylase / glucosamine-1-phosphate N-acetyltransferase: glmU.
Step 5: UDP-N-acetyl-alpha-D-glucosamine => UDP-N-acetyl-3-(1-carboxyvinyl)-D-glucosamine. Phosphoenolpyruvate + UDP-N-acetyl-alpha-D-glucosamine <=> UDP-N-acetyl-3-(1-carboxyvinyl)-D-glucosamine + Orthophosphate (R00660, EC 2.5.1.7). Catalysed by UDP-N-acetylglucosamine 1-carboxyvinyltransferase: AOZ06_46255.
Step 6: UDP-N-acetyl-3-(1-carboxyvinyl)-D-glucosamine => UDP-N-acetylmuramate. UDP-N-acetylmuramate + NAD+ <=> UDP-N-acetyl-3-(1-carboxyvinyl)-D-glucosamine + NADH + H+ (R03191, EC 1.3.1.98). Catalysed by UDP-N-acetylmuramate dehydrogenase: AOZ06_50625. Alternatively: UDP-N-acetylmuramate + NADP+ <=> UDP-N-acetyl-3-(1-carboxyvinyl)-D-glucosamine + NADPH + H+ (R03192, EC 1.3.1.98). Catalysed by UDP-N-acetylmuramate dehydrogenase: AOZ06_50625.

Reaction sequence 2:
Step 1: D-Fructose 6-phosphate <=> D-Mannose 6-phosphate. D-Mannose 6-phosphate <=> D-Fructose 6-phosphate (R00772, EC 5.3.1.8). Catalysed by mannose-6-phosphate isomerase: AOZ06_45990, AOZ06_48095.
Step 2: D-Mannose 6-phosphate <=> D-Mannose 1-phosphate (R01818, EC 5.4.2.8). Catalysed by phosphomannomutase: manB (AOZ06_48110), AOZ06_48590.
Step 3: D-Mannose 1-phosphate <=> GDP-mannose. GTP + D-Mannose 1-phosphate <=> Diphosphate + GDP-mannose (R00885, EC 2.7.7.13). Catalysed by mannose-1-phosphate guanylyltransferase: AOZ06_48170.

Reaction sequence 3:
Step 1: alpha-D-Galactose => alpha-D-Galactose 1-phosphate. ATP + alpha-D-Galactose <=> ADP + alpha-D-Galactose 1-phosphate (R01092, EC 2.7.1.6). Catalysed by galactokinase: AOZ06_14390, AOZ06_20990.
Step 2: alpha-D-Galactose 1-phosphate <=> UDP-alpha-D-galactose. UDP-glucose + alpha-D-Galactose 1-phosphate <=> D-Glucose 1-phosphate + UDP-alpha-D-galactose (R00955, EC 2.7.7.12). Catalysed by UDPglucose--hexose-1-phosphate uridylyltransferase: AOZ06_05465.

Reaction sequence 4:
Step 1: UDP-glucose <=> UDP-alpha-D-galactose (R00291, EC 5.1.3.2). Catalysed by UDP-glucose 4-epimerase: AOZ06_00880, AOZ06_14385, AOZ06_50535, AOZ06_51120.
Step 2: UDP-alpha-D-galactose <=> UDP-alpha-D-galactofuranose (R00505, EC 5.4.99.9). Catalysed by UDP-galactopyranose mutase: AOZ06_00940.

Reaction sequence 5 (genes listed for only part of it):
Step 1: alpha-D-Glucose => alpha-D-Glucose 6-phosphate. ATP + alpha-D-Glucose <=> ADP + alpha-D-Glucose 6-phosphate (R01786, EC 2.7.1.2). Catalysed by glucokinase: AOZ06_02150, AOZ06_13610, AOZ06_27585, AOZ06_52465. Alternatively: Polyphosphate + alpha-D-Glucose <=> Polyphosphate + alpha-D-Glucose 6-phosphate (R02189, EC 2.7.1.63). Catalysed by polyphosphate glucokinase: AOZ06_14615.
Step 2: alpha-D-Glucose 6-phosphate <=> D-Glucose 1-phosphate. Reaction R00959. No gene is listed for this step.
Step 3: D-Glucose 1-phosphate <=> UDP-glucose. UTP + D-Glucose 1-phosphate <=> Diphosphate + UDP-glucose (R00289, EC 2.7.7.9). Catalysed by UTP--glucose-1-phosphate uridylyltransferase: AOZ06_05555.

Further reactions:
* 1,6-Anhydro-N-acetyl-beta-muramate => N-Acetylmuramic acid 6-phosphate. ATP + 1,6-Anhydro-N-acetyl-beta-muramate + H2O <=> ADP + N-Acetylmuramic acid 6-phosphate (R12755, EC 2.7.1.170). Catalysed by anhydro-N-acetylmuramic acid kinase: AOZ06_44910.
* UDP-glucose => UDP-glucuronate. UDP-glucose + H2O + 2 NAD+ <=> UDP-glucuronate + 2 NADH + 2 H+ (R00286, EC 1.1.1.22). Catalysed by UDPglucose 6-dehydrogenase: AOZ06_00385, AOZ06_29630, AOZ06_50825.
* Chitin => N-Acetyl-D-glucosamine. Chitin + H2O <=> N-Acetyl-D-glucosamine + Chitin (R01206, EC 3.2.1.14). Catalysed by chitinase: AOZ06_15695, AOZ06_26800, AOZ06_27075, AOZ06_33290, AOZ06_36590, AOZ06_43190, AOZ06_50805, AOZ06_51460.
* N-Acetyl-D-glucosamine 6-phosphate => D-Glucosamine 6-phosphate. N-Acetyl-D-glucosamine 6-phosphate + H2O <=> D-Glucosamine 6-phosphate + Acetate (R02059, EC 3.5.1.25). Catalysed by N-acetylglucosamine-6-phosphate deacetylase: AOZ06_02570, AOZ06_51980.
* N-Acetyl-D-glucosamine => N-Acetyl-D-glucosamine 6-phosphate. Protein N(pi)-phospho-L-histidine + N-Acetyl-D-glucosamine <=> Protein histidine + N-Acetyl-D-glucosamine 6-phosphate (R05199, EC 2.7.1.193). Catalysed by sugar PTS system EIIA component: AOZ06_36805; N-acetylglucosamine PTS system EIICBA or EIICB component: AOZ06_36815.
* Chitosan => D-Glucosaminide. Chitosan + H2O <=> D-Glucosaminide + Chitosan (R02833, EC 3.2.1.132). Catalysed by chitosanase: AOZ06_37680.
* D-Glucosaminide => D-Glucosamine. D-Glucosamine + D-Glucosaminide <=> D-Glucosaminide + H2O (R01966, EC 3.2.1.165). Catalysed by exo-1,4-beta-D-glucosaminidase: AOZ06_13880, AOZ06_38310, AOZ06_47505.
* Chitin => Chitobiose. Chitin + H2O <=> Chitobiose + Chitin (R02334, EC 3.2.1.14). Catalysed by chitinase: AOZ06_15695, AOZ06_26800, AOZ06_27075, AOZ06_33290, AOZ06_36590, AOZ06_43190, AOZ06_50805, AOZ06_51460.
* Chitobiose => N-Acetyl-D-glucosamine. Chitobiose + H2O <=> 2 N-Acetyl-D-glucosamine (R00022, EC 3.2.1.52). Catalysed by beta-N-acetylhexosaminidase: AOZ06_01820, AOZ06_41250; hexosaminidase: AOZ06_05695, AOZ06_39880, AOZ06_40605, AOZ06_45710.
* N-Acetylmuramic acid 6-phosphate <=> N-Acetyl-D-glucosamine 6-phosphate. (R)-Lactate + N-Acetyl-D-glucosamine 6-phosphate <=> N-Acetylmuramic acid 6-phosphate + H2O (R08555, EC 4.2.1.126). Catalysed by N-acetylmuramic acid 6-phosphate etherase: AOZ06_01800.
* N-Acetylmuramate => N-Acetylmuramic acid 6-phosphate. N-Acetylmuramate + Protein N(pi)-phospho-L-histidine <=> N-Acetylmuramic acid 6-phosphate + Protein histidine (R08559, EC 2.7.1.192). Catalysed by sugar PTS system EIIA component: AOZ06_36805.
* alpha-D-Glucose 6-phosphate <=> beta-D-Fructose 6-phosphate (R02740, EC 5.3.1.9). Catalysed by glucose-6-phosphate isomerase: AOZ06_36310.
* alpha-D-Glucose 6-phosphate <=> D-Fructose 6-phosphate (R13199, EC 5.3.1.9). Catalysed by glucose-6-phosphate isomerase: AOZ06_36310.
* D-Glucose 1-phosphate <=> ADP-glucose. ATP + D-Glucose 1-phosphate <=> Diphosphate + ADP-glucose (R00948, EC 2.7.7.27). Catalysed by glucose-1-phosphate adenylyltransferase: AOZ06_06805.
* D-Glucose 1-phosphate <=> CDP-glucose. CTP + D-Glucose 1-phosphate <=> Diphosphate + CDP-glucose (R00956, EC 2.7.7.33). Catalysed by glucose-1-phosphate cytidylyltransferase: AOZ06_51000.
* D-Glucose 1-phosphate => dTDP-glucose. dTTP + D-Glucose 1-phosphate <=> Diphosphate + dTDP-glucose (R02328, EC 2.7.7.24). Catalysed by glucose-1-phosphate thymidylyltransferase: AOZ06_22650, AOZ06_23345, AOZ06_32290, AOZ06_50125.
* UDP-L-arabinose <=> UDP-L-arabinofuranose (R09009, EC 5.4.99.9). Catalysed by UDP-galactopyranose mutase: AOZ06_00940.
* D-Fructose => D-Fructose 6-phosphate. ATP + D-Fructose <=> ADP + D-Fructose 6-phosphate (R00760, EC 2.7.1.4). Catalysed by fructokinase: AOZ06_03395.
* D-Glucose => alpha-D-Glucose 6-phosphate. Protein N(pi)-phospho-L-histidine + D-Glucose <=> Protein histidine + alpha-D-Glucose 6-phosphate (R02738, EC 2.7.1.199). Catalysed by sugar PTS system EIIA component: AOZ06_36805.

The pathway described above: Amino sugar and nucleotide sugar metabolism - Kibdelosporangium phytohabitans
KEGG pathway kphy00520
Class: Metabolism > Glycan biosynthesis and metabolism

Modules complete in this genome:
* UDP-Gal biosynthesis, Gal => UDP-Gal (M00554)
* UDP-GlcNAc biosynthesis, prokaryotes, Fru-6P => UDP-GlcNAc (M00909)
* UDP-MurNAc biosynthesis, Fru-6P => UDP-MurNAc (M00995)
* UDP-Galf biosynthesis, UDP-Glc => UDP-Galf (M01004)
* GDP-Man biosynthesis, Fru-6P => GDP-Man (M01000)
